Histidine biosynthesis in Methylotenera versatilis 301

Genome GCF_000093025.1 (Betaproteobacteria); 10 of 11 orthologous groups present.

- PrsA, Phosphoribosylpyrophosphate synthetase (COG0462; EC 2.7.6.1): M301_RS10660 (WP_013148788.1, 316 aa)
  D-ribose 5-phosphate + ATP = 5-phospho-alpha-D-ribose 1-diphosphate + AMP + H(+)
- HisG, ATP phosphoribosyltransferase (COG0040; EC 2.4.2.17): M301_RS01560 (WP_013147005.1, 214 aa)
  1-(5-phospho-beta-D-ribosyl)-ATP + diphosphate = 5-phospho-alpha-D-ribose 1-diphosphate + ATP
- HisI2, Phosphoribosyl-ATP pyrophosphohydrolase (COG0140; EC 3.6.1.31): M301_RS01605 (WP_013147014.1, 109 aa)
  1-(5-phospho-beta-D-ribosyl)-ATP + H2O = 1-(5-phospho-beta-D-ribosyl)-5'-AMP + diphosphate + H(+)
- HisI1, Phosphoribosyl-AMP cyclohydrolase (COG0139; EC 3.5.4.19): M301_RS01600 (WP_013147013.1, 128 aa)
  1-(5-phospho-beta-D-ribosyl)-5'-AMP + H2O = 1-(5-phospho-beta-D-ribosyl)-5-[(5-phospho-beta-D-ribosylamino)methylideneamino]imidazole-4-carboxamide
- HisA, Phosphoribosylformimino-5-aminoimidazole carboxamide ribonucleotide (ProFAR) isomerase (COG0106; EC 5.3.1.16): M301_RS01590 (WP_013147011.1, 247 aa)
  1-(5-phospho-beta-D-ribosyl)-5-[(5-phospho-beta-D-ribosylamino)methylideneamino]imidazole-4-carboxamide = 5-[(5-phospho-1-deoxy-D-ribulos-1-ylimino)methylamino]-1-(5-phospho-beta-D-ribosyl)imidazole-4-carboxamide
- HisF, Imidazole glycerol-phosphate, synthase subunit (COG0107; EC 4.3.2.10): M301_RS01595 (WP_013147012.1, 254 aa)
  5-[(5-phospho-1-deoxy-D-ribulos-1-ylimino)methylamino]-1-(5-phospho-beta-D-ribosyl)imidazole-4-carboxamide + L-glutamine = D-erythro-1-(imidazol-4-yl)glycerol 3-phosphate + 5-amino-1-(5-phospho-beta-D-ribosyl)imidazole-4-carboxamide + L-glutamate + H(+)
- HisH, Imidazole glycerol-phosphate synthase, glutamine amidotransferase subunit (COG0118; EC 4.3.2.10): M301_RS01585 (WP_013147010.1, 219 aa)
  5-[(5-phospho-1-deoxy-D-ribulos-1-ylimino)methylamino]-1-(5-phospho-beta-D-ribosyl)imidazole-4-carboxamide + L-glutamine = D-erythro-1-(imidazol-4-yl)glycerol 3-phosphate + 5-amino-1-(5-phospho-beta-D-ribosyl)imidazole-4-carboxamide + L-glutamate + H(+)
- HisB2, Imidazole glycerol-phosphate dehydratase (COG0131; EC 4.2.1.19): M301_RS01580 (WP_013147009.1, 195 aa)
  D-erythro-1-(imidazol-4-yl)glycerol 3-phosphate = 3-(imidazol-4-yl)-2-oxopropyl phosphate + H2O
- HisB1/GmhB, Histidinol phosphatase, HAD superfamily (COG0241; EC 3.1.3.15): M301_RS10835 (WP_013148822.1, 186 aa), M301_RS11345 (WP_013148924.1, 190 aa)
  L-histidinol phosphate + H2O = L-histidinol + phosphate
- HisD, Histidinol dehydrogenase (COG0141; EC 1.1.1.23): M301_RS01565 (WP_013147006.1, 432 aa)
  L-histidinol + 2 NAD(+) + H2O = L-histidine + 2 NADH + 3 H(+)
Not found in this genome: HIS2 (COG1387)
